Organism: Cyanistes caeruleus. Proteins placed by automatic annotation (unreviewed entries).

Sub-pathway: creatine from L-arginine and glycine
Step 1 of 2: glycine amidinotransferase (EC 2.1.4.1). Genes: GATM (A0A8C0USX2)
  L-arginine + glycine = guanidinoacetate + L-ornithine [RHEA:13201]

Pathway: creatine biosynthesis (amine and polyamine biosynthesis) in Cyanistes caeruleus.
